Organism: Syntrophotalea acetylenica. Proteins placed by automatic annotation (unreviewed entries).

Sub-pathway: L-threonine from L-aspartate
Step 1 of 5: aspartate kinase (EC 2.7.2.4). Genes: A7E75_01785 (A0A1L3GD78)
  L-aspartate + ATP = 4-phospho-L-aspartate + ADP [RHEA:23776]
Step 2 of 5: aspartate-semialdehyde dehydrogenase (EC 1.2.1.11). Genes: asd (A7E75_14230, A0A1L3GJD8)
  L-aspartate 4-semialdehyde + phosphate + NADP(+) = 4-phospho-L-aspartate + NADPH + H(+) [RHEA:24284]
Step 3 of 5: homoserine dehydrogenase (EC 1.1.1.3). Genes: A7E75_11955 (A0A1L3GI77)
  L-homoserine + NADP(+) = L-aspartate 4-semialdehyde + NADPH + H(+) [RHEA:15761]
Step 5 of 5: threonine synthase (EC 4.2.3.1). Genes: A7E75_13605 (A0A1L3GJ17)
  O-phospho-L-homoserine + H2O = L-threonine + phosphate [RHEA:10840]

Pathway: L-threonine biosynthesis (amino-acid biosynthesis) in Syntrophotalea acetylenica.
